One subsystem of EMBL GEMs Ferrimonas senticii DSM 18821, a genome-scale metabolic model of Ferrimonas senticii DSM 18821: 164 reactions and 8 genes.
The model file names no subsystems; reactions are grouped by the subsystem or pathway that their identifiers have in BiGG, VMH, KEGG or MetaCyc, so a group may be only a fragment of its pathway.

1. D Glycerate 2 phosphate transport via diffusion extracellular to periplasm
   D-Glycerate 2-phosphate [extracellular space] <=> D-Glycerate 2-phosphate [periplasm]
   Genes: WP_028116289.1 or WP_028117343.1

2. 3 hydroxyphenylacetic acid transport via diffusion extracellular to periplasm
   3 Hydroxyphenylacetic acid [extracellular space] <=> 3 Hydroxyphenylacetic acid [periplasm]
   Genes: WP_028116289.1 or WP_028117342.1 or WP_028117343.1

3. LalaDgluMdap (tripeptide) transport via diffusion (extracellular to periplasm)
   L-alanine-D-glutamate-meso-2,6-diaminoheptanedioate [extracellular space] <=> L-alanine-D-glutamate-meso-2,6-diaminoheptanedioate [periplasm]
   Genes: WP_028116834.1 or WP_028117342.1 or WP_028117343.1

4. 3 Phospho D glycerate transport via diffusion extracellular to periplasm
   3-Phospho-D-glycerate [extracellular space] <=> 3-Phospho-D-glycerate [periplasm]
   Genes: WP_028116289.1 or WP_028117343.1

5. 4-hydroxyphenylacetaldehyde transport via diffusion (extracellular to periplasm)
   4-Hydroxyphenylacetaldehyde [extracellular space] <=> 4-Hydroxyphenylacetaldehyde [periplasm]
   Genes: WP_028116834.1 or WP_028117342.1 or WP_028117343.1

6. LalaDgluMdapDala (pentapeptide) transport via diffusion (extracellular to periplasm)
   L-alanine-D-glutamate-meso-2,6-diaminoheptanedioate-D-alanine [extracellular space] <=> L-alanine-D-glutamate-meso-2,6-diaminoheptanedioate-D-alanine [periplasm]
   Genes: WP_028116834.1 or WP_028117342.1 or WP_028117343.1

7. 5-Dehydro-D-gluconate transport via diffusion (extracellular to periplasm)
   5-Dehydro-D-gluconate [extracellular space] <=> 5-Dehydro-D-gluconate [periplasm]
   Genes: WP_028116834.1 or WP_028117342.1 or WP_028117343.1

8. 5-Methylthio-D-ribose transport via proton diffusion (extracellular to periplasm)
   5-Methylthio-D-ribose [extracellular space] <=> 5-Methylthio-D-ribose [periplasm]
   Genes: WP_028117342.1 or WP_028117343.1

9. 4-aminobutyrate transport via diffusion (extracellular to periplasm)
   4-Aminobutanoate [extracellular space] <=> 4-Aminobutanoate [periplasm]
   Genes: WP_028116834.1 or WP_028117342.1 or WP_028117343.1

10. Acetaldehyde transport via diffusion (extracellular to periplasm)
   Acetaldehyde [extracellular space] <=> Acetaldehyde [periplasm]
   Genes: WP_028116834.1 or WP_028117342.1 or WP_028117343.1

11. N-Acetyl-D-glucosamine transport via diffusion (extracellular to periplasm)
   N-Acetyl-D-glucosamine [extracellular space] <=> N-Acetyl-D-glucosamine [periplasm]
   Genes: WP_028116834.1 or WP_028117342.1 or WP_028117343.1

12. Cisaconitat transport via diffusion extracellular to periplasm
   Cis-Aconitate [extracellular space] <=> Cis-Aconitate [periplasm]
   Genes: WP_028116289.1 or WP_028117343.1

13. O-Acetyl-L-serine transport via diffusion (extracellular to periplasm)
   O-Acetyl-L-serine [extracellular space] <=> O-Acetyl-L-serine [periplasm]
   Genes: WP_028116834.1 or WP_028117342.1 or WP_028117343.1

14. Acetate transport via diffusion (extracellular to periplasm)
   Acetate [extracellular space] <=> Acetate [periplasm]
   Genes: WP_028115723.1 or WP_028116834.1 or WP_028117342.1 or WP_028117343.1 or WP_028118008.1

15. Adenine transport via diffusion (extracellular to periplasm)
   Adenine [extracellular space] <=> Adenine [periplasm]
   Genes: WP_028116834.1 or WP_028117342.1 or WP_028117343.1

16. Agmatine transport via diffusion (extracellular to periplasm)
   Agmatine [extracellular space] <=> Agmatine [periplasm]
   Genes: WP_028116834.1 or WP_028117342.1 or WP_028117343.1

17. D-alanyl-D-alanine (DalaDala) transport via diffusion (extracellular to periplasm)
   D-Alanyl-D-alanine [extracellular space] <=> D-Alanyl-D-alanine [periplasm]
   Genes: WP_028116834.1 or WP_028117342.1 or WP_028117343.1

18. L-alanine transport via diffusion (extracellular to periplasm)
   L-Alanine [extracellular space] <=> L-Alanine [periplasm]
   Genes: WP_028116834.1 or WP_028117342.1 or WP_028117343.1

19. Allantoin transport via diffusion (extracellular to periplasm)
   Allantoin [extracellular space] <=> Allantoin [periplasm]
   Genes: WP_028117342.1 or WP_028117343.1

20. GlcNAc-anhMurNAc transport via diffusion (extracellular to periplasm)
   N-Acetyl-D-glucosamine(anhydrous)N-Acetylmuramic acid [extracellular space] <=> N-Acetyl-D-glucosamine(anhydrous)N-Acetylmuramic acid [periplasm]
   Genes: WP_028116834.1 or WP_028117342.1 or WP_028117343.1

21. L-arabinose transport via diffusion (extracellular to periplasm)
   L-Arabinose [extracellular space] <=> L-Arabinose [periplasm]
   Genes: WP_028116834.1 or WP_028117342.1 or WP_028117343.1

22. L-arginine transport via diffusion (extracellular to periplasm)
   L-Arginine [extracellular space] <=> L-Arginine [periplasm]
   Genes: WP_028116834.1 or WP_028117342.1 or WP_028117343.1

23. L-asparagine transport via diffusion (extracellular to periplasm)
   L-Asparagine [extracellular space] <=> L-Asparagine [periplasm]
   Genes: WP_028116834.1 or WP_028117342.1 or WP_028117343.1

24. Arsenite transport via diffusion (extracellular to periplasm)
   Arsenite [extracellular space] <=> Arsenite [periplasm]
   Genes: WP_028116834.1 or WP_028117342.1 or WP_028117343.1

25. L-aspartate transport via diffusion (extracellular to periplasm)
   L-Aspartate [extracellular space] <=> L-Aspartate [periplasm]
   Genes: WP_028116834.1 or WP_028117342.1 or WP_028117343.1

26. Butyrate transport via diffusion (extracellular to periplasm)
   Butyrate (n-C4:0) [extracellular space] <=> Butyrate (n-C4:0) [periplasm]
   Genes: WP_028115723.1 or WP_028116834.1 or WP_028117342.1 or WP_028117343.1 or WP_028118008.1

27. Calcium (Ca+2) transport via diffusion (extracellular to periplasm), EC 3.6.3.8
   Calcium [extracellular space] <=> Calcium [periplasm]
   Genes: WP_028115723.1 or WP_028116834.1 or WP_028117342.1 or WP_028117343.1 or WP_028118008.1

28. Cadmium (Cd+2) transport via diffusion (extracellular to periplasm)
   Cadmium [extracellular space] <=> Cadmium [periplasm]
   Genes: WP_028115723.1 or WP_028116834.1 or WP_028117342.1 or WP_028117343.1 or WP_028118008.1

29. Choline transport via diffusion (extracellular to periplasm)
   Choline [extracellular space] <=> Choline [periplasm]
   Genes: WP_028116834.1 or WP_028117342.1 or WP_028117343.1

30. Chitobiose transport via diffusion (extracellular to periplasm)
   N,N'-diacetylchitobiose [extracellular space] <=> N,N'-diacetylchitobiose [periplasm]
   Genes: WP_028117342.1 or WP_028117343.1

31. Cellobiose transport transport via diffusion extracellular to periplasm
   Cellobiose [extracellular space] <=> Cellobiose [periplasm]
   Genes: WP_028116289.1 or WP_028117342.1 or WP_028117343.1

32. Cellobiose transport via permease
   Cellobiose [periplasm] => Cellobiose [cytosol]

33. Chloride (Cl-1) transport via diffusion (extracellular to periplasm)
   Chloride [extracellular space] <=> Chloride [periplasm]
   Genes: WP_028115723.1 or WP_028116834.1 or WP_028117342.1 or WP_028117343.1 or WP_028118008.1

34. Chloramphenicol transport via diffusion (extracellular to periplasm)
   Chloramphenicol [extracellular space] <=> Chloramphenicol [periplasm]
   Genes: WP_028117342.1 or WP_028117343.1

35. CO2 transport via diffusion (extracellular to periplasm)
   CO2 [extracellular space] <=> CO2 [periplasm]
   Genes: WP_028115723.1 or WP_028116834.1 or WP_028117342.1 or WP_028117343.1 or WP_028118008.1

36. Cobalt (Co+2) transport via diffusion (extracellular to periplasm)
   Co2+ [extracellular space] <=> Co2+ [periplasm]
   Genes: WP_028115723.1 or WP_028116834.1 or WP_028117342.1 or WP_028117343.1 or WP_028118008.1

37. Cytosine transport via diffusion (extracellular to periplasm)
   Cytosine [extracellular space] <=> Cytosine [periplasm]
   Genes: WP_028116834.1 or WP_028117342.1 or WP_028117343.1

38. Copper (Cu+2) transport via diffusion (extracellular to periplasm)
   Cu2+ [extracellular space] <=> Cu2+ [periplasm]
   Genes: WP_028115723.1 or WP_028116834.1 or WP_028117342.1 or WP_028117343.1 or WP_028118008.1

39. Cyanide transport via diffusion (extracellular to periplasm)
   Hydrogen cyanide [extracellular space] <=> Hydrogen cyanide [periplasm]
   Genes: WP_028116834.1 or WP_028117342.1 or WP_028117343.1

40. L-cysteine transport via diffusion (extracellular to periplasm)
   L-Cysteine [extracellular space] <=> L-Cysteine [periplasm]
   Genes: WP_028116834.1 or WP_028117342.1 or WP_028117343.1

41. Cytidine transport via diffusion (extracellular to periplasm)
   Cytidine [extracellular space] <=> Cytidine [periplasm]
   Genes: WP_028116834.1 or WP_028117342.1 or WP_028117343.1

42. D-Alanine transport via diffusion (extracellular to periplasm)
   D-Alanine [extracellular space] <=> D-Alanine [periplasm]
   Genes: WP_028116834.1 or WP_028117342.1 or WP_028117343.1

43. D-arabinose transport via diffusion (extracellular to periplasm)
   D Arabinose [extracellular space] <=> D Arabinose [periplasm]
   Genes: WP_028116289.1 or WP_028117342.1 or WP_028117343.1

44. Decanoate transport via diffusion (extracellular to periplasm)
   Decanoate (n-C10:0) [extracellular space] <=> Decanoate (n-C10:0) [periplasm]
   Genes: WP_028116834.1 or WP_028117342.1 or WP_028117343.1

45. 2-dehydro-3-deoxy-D-gluconate transport via diffusion (extracellular to periplasm)
   2-Dehydro-3-deoxy-D-gluconate [extracellular space] <=> 2-Dehydro-3-deoxy-D-gluconate [periplasm]
   Genes: WP_028116834.1 or WP_028117342.1 or WP_028117343.1

46. Dihydroxyacetone transport via diffusion (extracellular to periplasm)
   Dihydroxyacetone [extracellular space] <=> Dihydroxyacetone [periplasm]
   Genes: WP_028116834.1 or WP_028117342.1 or WP_028117343.1

47. Dimethyl sulfoxide transport via diffusion (extracellular to periplasm)
   Dimethyl sulfoxide [extracellular space] <=> Dimethyl sulfoxide [periplasm]
   Genes: WP_028116834.1 or WP_028117342.1 or WP_028117343.1

48. Dimethyl sulfide transport via diffusion (extracellular to periplasm)
   Dimethyl sulfide [extracellular space] <=> Dimethyl sulfide [periplasm]
   Genes: WP_028116834.1 or WP_028117342.1 or WP_028117343.1

49. Doxorubicin transport via diffusion (extracellular to periplasm)
   Doxorubicin [extracellular space] <=> Doxorubicin [periplasm]
   Genes: WP_028117342.1 or WP_028117343.1

50. Deoxyribose transport via diffusion extracellular to periplasm
   Deoxyribose [extracellular space] <=> Deoxyribose [periplasm]
   Genes: WP_028116289.1 or WP_028117343.1

51. Ethanol transport via diffusion (extracellular to periplasm)
   Ethanol [extracellular space] <=> Ethanol [periplasm]
   Genes: WP_028115723.1 or WP_028116834.1 or WP_028117342.1 or WP_028117343.1 or WP_028118008.1

52. Formaldehyde transport via diffusion (extracellular to periplasm)
   Formaldehyde [extracellular space] <=> Formaldehyde [periplasm]
   Genes: WP_028116834.1 or WP_028117342.1 or WP_028117343.1

53. Iron (II) transport via diffusion (extracellular to periplasm)
   Fe2+ [extracellular space] <=> Fe2+ [periplasm]
   Genes: WP_028115723.1 or WP_028116834.1 or WP_028117342.1 or WP_028117343.1 or WP_028118008.1

54. Iron (III) transport via diffusion (extracellular to periplasm)
   Fe3+ [extracellular space] <=> Fe3+ [periplasm]
   Genes: WP_028115723.1 or WP_028116834.1 or WP_028117342.1 or WP_028117343.1 or WP_028118008.1

55. Formamide transport via diffusion extracellular to periplasm
   Formamide [extracellular space] <=> Formamide [periplasm]
   Genes: WP_028116289.1 or WP_028117343.1

56. Formate transport via diffusion (extracellular to periplasm)
   Formate [extracellular space] <=> Formate [periplasm]
   Genes: WP_028115723.1 or WP_028116834.1 or WP_028117342.1 or WP_028117343.1 or WP_028118008.1

57. D-fructose transport via diffusion (extracellular to periplasm)
   D-Fructose [extracellular space] <=> D-Fructose [periplasm]
   Genes: WP_028116834.1 or WP_028117342.1 or WP_028117343.1

58. Fumarate transport via diffusion (extracellular to periplasm)
   Fumarate [extracellular space] <=> Fumarate [periplasm]
   Genes: WP_028116834.1 or WP_028117342.1 or WP_028117343.1

59. Fusidic acid transport via diffusion (extracellular to periplasm)
   Fusidic acid [extracellular space] <=> Fusidic acid [periplasm]
   Genes: WP_028117342.1 or WP_028117343.1

60. Glycero-3-phosphocholine transport via diffusion (extracellular to periplasm)
   Sn-Glycero-3-phosphocholine [extracellular space] <=> Sn-Glycero-3-phosphocholine [periplasm]
   Genes: WP_028116834.1 or WP_028117342.1 or WP_028117343.1

61. Glycero-3-phosphoethanolamine transport via diffusion (extracellular to periplasm)
   Sn-Glycero-3-phosphoethanolamine [extracellular space] <=> Sn-Glycero-3-phosphoethanolamine [periplasm]
   Genes: WP_028116834.1 or WP_028117342.1 or WP_028117343.1

62. Glycerophoglycerol transport via diffusion (extracellular to periplasm)
   Glycerophosphoglycerol [extracellular space] <=> Glycerophosphoglycerol [periplasm]
   Genes: WP_028116834.1 or WP_028117342.1 or WP_028117343.1

63. Glycero-3-phospho-1-inositol transport via diffusion (extracellular to periplasm)
   Sn-Glycero-3-phospho-1-inositol [extracellular space] <=> Sn-Glycero-3-phospho-1-inositol [periplasm]
   Genes: WP_028116834.1 or WP_028117342.1 or WP_028117343.1

64. Glycerophosphserine transport via diffusion (extracellular to periplasm)
   Glycerophosphoserine [extracellular space] <=> Glycerophosphoserine [periplasm]
   Genes: WP_028116834.1 or WP_028117342.1 or WP_028117343.1

65. Beta D-galactose transport via diffusion (extracellular to periplasm)
   Beta D-Galactose [extracellular space] <=> Beta D-Galactose [periplasm]
   Genes: WP_028116834.1 or WP_028117342.1 or WP_028117343.1

66. D-galactose transport via diffusion (extracellular to periplasm)
   D-Galactose [extracellular space] <=> D-Galactose [periplasm]
   Genes: WP_028116834.1 or WP_028117342.1 or WP_028117343.1

67. D-gluconate transport via diffusion (extracellular to periplasm)
   D-Gluconate [extracellular space] <=> D-Gluconate [periplasm]
   Genes: WP_028116834.1 or WP_028117342.1 or WP_028117343.1

68. Glucose transport via diffusion (extracellular to periplasm)
   D-Glucose [extracellular space] <=> D-Glucose [periplasm]
   Genes: WP_028116834.1 or WP_028117342.1 or WP_028117343.1

69. D-glucuronate 1-phosphate transport via diffusion (extracellular to periplasm)
   D-Glucuronate 1-phosphate [extracellular space] <=> D-Glucuronate 1-phosphate [periplasm]
   Genes: WP_028116834.1 or WP_028117342.1 or WP_028117343.1

70. D-glucuronat transport via diffusion (extracellular to periplasm)
   D-Glucuronate [extracellular space] <=> D-Glucuronate [periplasm]
   Genes: WP_028115723.1 or WP_028116834.1 or WP_028117342.1 or WP_028117343.1 or WP_028118008.1

71. L-glutamine transport via diffusion (extracellular to periplasm)
   L-Glutamine [extracellular space] <=> L-Glutamine [periplasm]
   Genes: WP_028116834.1 or WP_028117342.1 or WP_028117343.1

72. L-glutamate transport via diffusion (extracellular to periplasm)
   L-Glutamate [extracellular space] <=> L-Glutamate [periplasm]
   Genes: WP_028116834.1 or WP_028117342.1 or WP_028117343.1

73. Glycine betaine transport via diffusion (extracellular to periplasm)
   Glycine betaine [extracellular space] <=> Glycine betaine [periplasm]
   Genes: WP_028116834.1 or WP_028117342.1 or WP_028117343.1

74. Glycerol-2-phosphate transport via diffusion (extracellular to periplasm)
   Glycerol 2-phosphate [extracellular space] <=> Glycerol 2-phosphate [periplasm]
   Genes: WP_028116834.1 or WP_028117342.1 or WP_028117343.1

75. Glycerol-3-phosphate transport via diffusion (extracellular to periplasm)
   Glycerol 3-phosphate [extracellular space] <=> Glycerol 3-phosphate [periplasm]
   Genes: WP_028116834.1 or WP_028117342.1 or WP_028117343.1

76. Glycolate transport via diffusion (extracellular to periplasm)
   Glycolate [extracellular space] <=> Glycolate [periplasm]
   Genes: WP_028116834.1 or WP_028117342.1 or WP_028117343.1

77. Glycerol transport via diffusion (extracellular to periplasm)
   Glycerol [extracellular space] <=> Glycerol [periplasm]
   Genes: WP_028115723.1 or WP_028116834.1 or WP_028117342.1 or WP_028117343.1 or WP_028118008.1

78. Glycine transport via diffusion (extracellular to periplasm)
   Glycine [extracellular space] <=> Glycine [periplasm]
   Genes: WP_028116834.1 or WP_028117342.1 or WP_028117343.1

79. Glutathione transport via diffusion (extracellular to periplasm)
   Reduced glutathione [extracellular space] <=> Reduced glutathione [periplasm]
   Genes: WP_028116834.1 or WP_028117342.1 or WP_028117343.1

80. Hydrogen peroxide transport via diffusion (external)
   Hydrogen peroxide [extracellular space] <=> Hydrogen peroxide [periplasm]
   Genes: WP_028116834.1 or WP_028117342.1 or WP_028117343.1

81. H2O transport via diffusion (extracellular to periplasm)
   H2O [extracellular space] <=> H2O [periplasm]
   Genes: WP_028115723.1 or WP_028116834.1 or WP_028117342.1 or WP_028117343.1 or WP_028118008.1 or WP_035387232.1 or WP_084631216.1 (can also be spontaneous)

82. H2s transport via diffusion (extracellular to periplasm)
   Hydrogen sulfide [extracellular space] <=> Hydrogen sulfide [periplasm]
   Genes: WP_028116834.1 or WP_028117342.1 or WP_028117343.1

83. Hydrogen transport via diffusion (extracellular to periplasm)
   H2 [extracellular space] <=> H2 [periplasm]
   Genes: WP_028115723.1 or WP_028116834.1 or WP_028117342.1 or WP_028117343.1 or WP_028118008.1

84. Mercury (Hg+2) transport via diffusion (extracellular to periplasm)
   Hg2+ [extracellular space] <=> Hg2+ [periplasm]
   Genes: WP_028116834.1 or WP_028117342.1 or WP_028117343.1

85. L-histidine transport via diffusion (extracellular to periplasm)
   L-Histidine [extracellular space] <=> L-Histidine [periplasm]
   Genes: WP_028116834.1 or WP_028117342.1 or WP_028117343.1

86. L-homoserine transport via diffusion (extracellular to periplasm)
   L-Homoserine [extracellular space] <=> L-Homoserine [periplasm]
   Genes: WP_028116834.1 or WP_028117342.1 or WP_028117343.1

87. Proton transport via diffusion (extracellular to periplasm)
   H+ [extracellular space] <=> H+ [periplasm]
   Genes: WP_028115723.1 or WP_028116834.1 or WP_028117342.1 or WP_028117343.1 or WP_028118008.1

88. Hexanoate transport via diffusion (extracellular to periplasm)
   Hexanoate (n-C6:0) [extracellular space] <=> Hexanoate (n-C6:0) [periplasm]
   Genes: WP_028116834.1 or WP_028117342.1 or WP_028117343.1

89. Hypoxanthine transport via diffusion (extracellular to periplasm)
   Hypoxanthine [extracellular space] <=> Hypoxanthine [periplasm]
   Genes: WP_028115723.1 or WP_028116834.1 or WP_028117342.1 or WP_028117343.1 or WP_028118008.1

90. Citrate transport via diffusion extracellular to periplasm
   Isocitrate [extracellular space] <=> Isocitrate [periplasm]
   Genes: WP_028116289.1 or WP_028117343.1

91. L-idonate transport via diffusion (extracellular to periplasm)
   L-Idonate [extracellular space] <=> L-Idonate [periplasm]
   Genes: WP_028116834.1 or WP_028117342.1 or WP_028117343.1

92. L-isoleucine transport via diffusion (extracellular to periplasm)
   L-Isoleucine [extracellular space] <=> L-Isoleucine [periplasm]
   Genes: WP_028115723.1 or WP_028116834.1 or WP_028117342.1 or WP_028117343.1 or WP_028118008.1

93. Indole transport via diffusion (extracellular to periplasm)
   Indole [extracellular space] <=> Indole [periplasm]
   Genes: WP_028116834.1 or WP_028117342.1 or WP_028117343.1

94. Inositol transport via diffusion (extracellular to periplasm)
   Myo-Inositol [extracellular space] <=> Myo-Inositol [periplasm]
   Genes: WP_028116834.1 or WP_028117342.1 or WP_028117343.1

95. Potassium transport via diffusion (extracellular to periplasm)
   Potassium [extracellular space] <=> Potassium [periplasm]
   Genes: WP_028115723.1 or WP_028116834.1 or WP_028117342.1 or WP_028117343.1 or WP_028118008.1

96. L-alanyl-D-glutamate transport via diffusion (extracellular to periplasm)
   L-alanine-D-glutamate [extracellular space] <=> L-alanine-D-glutamate [periplasm]
   Genes: WP_028117342.1 or WP_028117343.1

97. L-alanyl-L-glutamate transport via diffusion (extracellular to periplasm)
   L-alanine-L-glutamate [extracellular space] <=> L-alanine-L-glutamate [periplasm]
   Genes: WP_028117342.1 or WP_028117343.1

98. Lactose transport via diffusion (extracellular to periplasm)
   Lactose [extracellular space] <=> Lactose [periplasm]
   Genes: WP_028116834.1 or WP_028117342.1 or WP_028117343.1

99. L-leucine transport via diffusion (extracellular to periplasm)
   L-Leucine [extracellular space] <=> L-Leucine [periplasm]
   Genes: WP_028115723.1 or WP_028116834.1 or WP_028117342.1 or WP_028117343.1 or WP_028118008.1

100. L-lactate transport via diffusion (extracellular to periplasm)
   L-Lactate [extracellular space] <=> L-Lactate [periplasm]
   Genes: WP_028116834.1 or WP_028117342.1 or WP_028117343.1

101. L-lysine transport via diffusion (extracellular to periplasm)
   L-Lysine [extracellular space] <=> L-Lysine [periplasm]
   Genes: WP_028115723.1 or WP_028116834.1 or WP_028117342.1 or WP_028117343.1 or WP_028118008.1

102. Malate transport via diffusion (extracellular to periplasm)
   L-Malate [extracellular space] <=> L-Malate [periplasm]
   Genes: WP_028116834.1 or WP_028117342.1 or WP_028117343.1

103. Melibiose transport via diffusion (extracellular to periplasm)
   Melibiose [extracellular space] <=> Melibiose [periplasm]
   Genes: WP_028116834.1 or WP_028117342.1 or WP_028117343.1

104. Methanol transport via diffusion (extracellular to periplasm)
   Methanol [extracellular space] <=> Methanol [periplasm]
   Genes: WP_028115723.1 or WP_028117342.1 or WP_028117343.1 or WP_028118008.1

105. L-methionine transport via diffusion (extracellular to periplasm)
   L-Methionine [extracellular space] <=> L-Methionine [periplasm]
   Genes: WP_028116834.1 or WP_028117342.1 or WP_028117343.1

106. Magnesium (Mg+2) transport via diffusion (extracellular to periplasm)
   Magnesium [extracellular space] <=> Magnesium [periplasm]
   Genes: WP_028115723.1 or WP_028116834.1 or WP_028117342.1 or WP_028117343.1 or WP_028118008.1

107. Minocycline transport via diffusion (extracellular to periplasm)
   Minocycline [extracellular space] <=> Minocycline [periplasm]
   Genes: WP_028117342.1 or WP_028117343.1

108. Manganese (Mn+2) transport via diffusion (extracellular to periplasm)
   Mn2+ [extracellular space] <=> Mn2+ [periplasm]
   Genes: WP_028115723.1 or WP_028116834.1 or WP_028117342.1 or WP_028117343.1 or WP_028118008.1

109. Molybdate transport via diffusion (extracellular to periplasm)
   Molybdate [extracellular space] <=> Molybdate [periplasm]
   Genes: WP_028115723.1 or WP_028116834.1 or WP_028117342.1 or WP_028117343.1 or WP_028118008.1

110. Nitrious oxide transport via diffusion (extracellular to periplasm)
   Nitrous oxide [extracellular space] <=> Nitrous oxide [periplasm]
   Genes: WP_028116834.1 or WP_028117342.1 or WP_028117343.1

111. Nicotinic acid transport via diffusion (extracellular to periplasm)
   Nicotinate [extracellular space] <=> Nicotinate [periplasm]
   Genes: WP_028116834.1 or WP_028117342.1 or WP_028117343.1

112. Sodium transport via diffusion (extracellular to periplasm)
   Sodium [extracellular space] <=> Sodium [periplasm]
   Genes: WP_028115723.1 or WP_028116834.1 or WP_028117342.1 or WP_028117343.1 or WP_028118008.1

113. Ammonia transport via diffusion (extracellular to periplasm)
   Ammonium [extracellular space] <=> Ammonium [periplasm]
   Genes: WP_028115723.1 or WP_028116834.1 or WP_028117342.1 or WP_028117343.1 or WP_028118008.1 (can also be spontaneous)

114. Nickel transport via diffusion (extracellular to periplasm)
   Nickel [extracellular space] <=> Nickel [periplasm]
   Genes: WP_028115723.1 or WP_028116834.1 or WP_028117342.1 or WP_028117343.1 or WP_028118008.1

115. NMN transport via diffusion (extracellular to periplasm)
   NMN [extracellular space] <=> NMN [periplasm]
   Genes: WP_028116834.1 or WP_028117342.1 or WP_028117343.1

116. Nitrite transport via diffusion (extracellular to periplasm)
   Nitrite [extracellular space] <=> Nitrite [periplasm]
   Genes: WP_028115723.1 or WP_028116834.1 or WP_028117342.1 or WP_028117343.1 or WP_028118008.1

117. Nitrate transport via diffusion (extracellular to periplasm)
   Nitrate [extracellular space] <=> Nitrate [periplasm]
   Genes: WP_028115723.1 or WP_028116834.1 or WP_028117342.1 or WP_028117343.1 or WP_028118008.1

118. Nitric oxide transport via diffusion (extracellular to periplasm)
   Nitric oxide [extracellular space] <=> Nitric oxide [periplasm]
   Genes: WP_028116834.1 or WP_028117342.1 or WP_028117343.1

119. Oxygen transport via diffusion (extracellular to periplasm)
   O2 [extracellular space] <=> O2 [periplasm]
   Genes: WP_028116834.1 or WP_028117342.1 or WP_028117343.1

120. Oxaloacetate transport via diffusion extracellular to periplasm, EC 5.3.2.2
   Oxaloacetate [extracellular space] <=> Oxaloacetate [periplasm]
   Genes: WP_028116289.1 or WP_028117343.1

121. Octanoate transport via diffusion (extracellular to periplasm)
   Octanoate (n-C8:0) [extracellular space] <=> Octanoate (n-C8:0) [periplasm]
   Genes: WP_028116834.1 or WP_028117342.1 or WP_028117343.1

122. Ornithine transport via diffusion (extracellular to periplasm)
   Ornithine [extracellular space] <=> Ornithine [periplasm]
   Genes: WP_028116834.1 or WP_028117342.1 or WP_028117343.1

123. Phenethylacetaldehyde transport via diffusion (extracellular to periplasm)
   Phenylacetaldehyde [extracellular space] <=> Phenylacetaldehyde [periplasm]
   Genes: WP_028116834.1 or WP_028117342.1 or WP_028117343.1

124. Phosphate transport via diffusion (extracellular to periplasm)
   Phosphate [extracellular space] <=> Phosphate [periplasm]
   Genes: WP_028115723.1 or WP_028116834.1 or WP_028117342.1 or WP_028117343.1 or WP_028118008.1

125. Pantothenate transport via diffusion (extracellular to periplasm)
   (R)-Pantothenate [extracellular space] <=> (R)-Pantothenate [periplasm]
   Genes: WP_028116834.1 or WP_028117342.1 or WP_028117343.1

126. Propionate transport via diffusion
   Propionate (n-C3:0) [extracellular space] <=> Propionate (n-C3:0) [periplasm]
   Genes: WP_028115723.1 or WP_028116834.1 or WP_028117342.1 or WP_028117343.1 or WP_028118008.1

127. 3-phenylpropionate transport via diffusion (extracellular to periplasm)
   Phenylpropanoate [extracellular space] <=> Phenylpropanoate [periplasm]
   Genes: WP_028116834.1 or WP_028117342.1 or WP_028117343.1

128. L-Prolinylglycine transport via diffusion (extracellular to periplasm)
   L-Prolinylglycine [extracellular space] <=> L-Prolinylglycine [periplasm]
   Genes: WP_028116834.1 or WP_028117342.1 or WP_028117343.1

129. L-proline transport via diffusion (extracellular to periplasm)
   L-Proline [extracellular space] <=> L-Proline [periplasm]
   Genes: WP_028116834.1 or WP_028117342.1 or WP_028117343.1

130. Putrescine transport via diffusion (extracellular to periplasm)
   Putrescine [extracellular space] <=> Putrescine [periplasm]
   Genes: WP_028116834.1 or WP_028117342.1 or WP_028117343.1

131. Pyridoxamine transport via diffusion (extracellular)
   Pyridoxamine [extracellular space] <=> Pyridoxamine [periplasm]
   Genes: WP_028117342.1 or WP_028117343.1

132. Pyruvate transport via diffusion (extracellular to periplasm)
   Pyruvate [extracellular space] <=> Pyruvate [periplasm]
   Genes: WP_028115723.1 or WP_028116834.1 or WP_028117342.1 or WP_028117343.1 or WP_028118008.1

133. Quinate transport via diffusion (extracellular to periplasm)
   Quinate [extracellular space] <=> Quinate [periplasm]
   Genes: WP_028117342.1 or WP_028117343.1

134. Raffinose transport transport via diffusion extracellular to periplasm
   Raffinose [extracellular space] <=> Raffinose [periplasm]
   Genes: WP_028116289.1 or WP_028117342.1 or WP_028117343.1

135. Ribose transport via diffusion (extracellular to periplasm)
   D-Ribose [extracellular space] <=> D-Ribose [periplasm]
   Genes: WP_028116834.1 or WP_028117342.1 or WP_028117343.1

136. L-serine transport via diffusion (extracellular to periplasm)
   L-Serine [extracellular space] <=> L-Serine [periplasm]
   Genes: WP_028116834.1 or WP_028117342.1 or WP_028117343.1

137. Sulfite transport via diffusion (extracellular to periplasm)
   Sulfite [extracellular space] <=> Sulfite [periplasm]
   Genes: WP_028115723.1 or WP_028116834.1 or WP_028117342.1 or WP_028117343.1 or WP_028118008.1

138. Sulfate transport via diffusion (extracellular to periplasm)
   Sulfate [extracellular space] <=> Sulfate [periplasm]
   Genes: WP_028115723.1 or WP_028116834.1 or WP_028117342.1 or WP_028117343.1 or WP_028118008.1

139. Spermidine transport via diffusion (extracellular to periplasm)
   Spermidine [extracellular space] <=> Spermidine [periplasm]
   Genes: WP_028116834.1 or WP_028117342.1 or WP_028117343.1

140. Succinate transport via diffusion (extracellular to periplasm)
   Succinate [extracellular space] <=> Succinate [periplasm]
   Genes: WP_028116834.1 or WP_028117342.1 or WP_028117343.1

141. Sucrose transport transport via diffusion (extracellular to periplasm)
   Sucrose [extracellular space] <=> Sucrose [periplasm]
   Genes: WP_028117342.1 or WP_028117343.1

142. Sucrose transport via permease
   Sucrose [periplasm] => Sucrose [cytosol]

143. D-tartrate transport via diffusion (extracellular to periplasm)
   D-tartrate [extracellular space] <=> D-tartrate [periplasm]
   Genes: WP_028117342.1 or WP_028117343.1

144. Taurine transport via diffusion (extracellular to periplasm)
   Taurine [extracellular space] <=> Taurine [periplasm]
   Genes: WP_028115723.1 or WP_028116834.1 or WP_028117342.1 or WP_028117343.1 or WP_028118008.1

145. Thiocyanate transport via diffusion (extracellular to periplasm)
   Thiocyanate [extracellular space] <=> Thiocyanate [periplasm]
   Genes: WP_028116834.1 or WP_028117342.1 or WP_028117343.1

146. Tetrathionate transport via diffusion extracellular to periplasm
   Tetrathionate [extracellular space] <=> Tetrathionate [periplasm]
   Genes: WP_028116289.1 or WP_028117343.1

147. Thymidine transport via diffusion (extracellular to periplasm)
   Thymidine [extracellular space] <=> Thymidine [periplasm]
   Genes: WP_028116834.1 or WP_028117342.1 or WP_028117343.1

148. L-threonine transport via diffusion (extracellular to periplasm)
   L-Threonine [extracellular space] <=> L-Threonine [periplasm]
   Genes: WP_028116834.1 or WP_028117342.1 or WP_028117343.1

149. Trimethylamine N-oxide transport via diffusion (extracellular to periplasm)
   Trimethylamine N-oxide [extracellular space] <=> Trimethylamine N-oxide [periplasm]
   Genes: WP_028116834.1 or WP_028117342.1 or WP_028117343.1

150. Trimethylamine transport via diffusion (extracellular to periplasm)
   Trimethylamine [extracellular space] <=> Trimethylamine [periplasm]
   Genes: WP_028116834.1 or WP_028117342.1 or WP_028117343.1

151. Trehalose transport via diffusion (extracellular to periplasm)
   Trehalose [extracellular space] <=> Trehalose [periplasm]
   Genes: WP_028116834.1 or WP_028117342.1 or WP_028117343.1

152. L-tryptophan transport via diffusion (extracellular to periplasm)
   L-Tryptophan [extracellular space] <=> L-Tryptophan [periplasm]
   Genes: WP_028116834.1 or WP_028117342.1 or WP_028117343.1

153. Thiosulfate transport via diffusion (extracellular to periplasm)
   Thiosulfate [extracellular space] <=> Thiosulfate [periplasm]
   Genes: WP_028115723.1 or WP_028116834.1 or WP_028117342.1 or WP_028117343.1 or WP_028118008.1

154. Tetracycline transport via diffusion (extracellular to periplasm)
   Tetracycline [extracellular space] <=> Tetracycline [periplasm]
   Genes: WP_028117342.1 or WP_028117343.1

155. Tyramine transport via diffusion (extracellular to periplasm)
   Tyramine [extracellular space] <=> Tyramine [periplasm]
   Genes: WP_028116834.1 or WP_028117342.1 or WP_028117343.1

156. L-tyrosine transport via diffusion (extracellular to periplasm)
   L-Tyrosine [extracellular space] <=> L-Tyrosine [periplasm]
   Genes: WP_028116834.1 or WP_028117342.1 or WP_028117343.1

157. UDP-D-glucuronate transport via diffusion (extracellular to periplasm)
   UDP-D-glucuronate [extracellular space] <=> UDP-D-glucuronate [periplasm]
   Genes: WP_028116834.1 or WP_028117342.1 or WP_028117343.1

158. UMP transport via diffusion (extracellular to periplasm)
   UMP [extracellular space] <=> UMP [periplasm]
   Genes: WP_028116834.1 or WP_028117342.1 or WP_028117343.1

159. Urea transport via diffusion (extracellular to periplasm)
   Urea [extracellular space] <=> Urea [periplasm]
   Genes: WP_028116834.1 or WP_028117342.1 or WP_028117343.1

160. L-valine transport via diffusion (extracellular to periplasm)
   L-Valine [extracellular space] <=> L-Valine [periplasm]
   Genes: WP_028115723.1 or WP_028116834.1 or WP_028117342.1 or WP_028117343.1 or WP_028118008.1

161. Xanthine transport via diffusion (extracellular to periplasm)
   Xanthine [extracellular space] <=> Xanthine [periplasm]
   Genes: WP_028116834.1 or WP_028117342.1 or WP_028117343.1

162. Xanthosine transport via diffusion (extracellular to periplasm)
   Xanthosine [extracellular space] <=> Xanthosine [periplasm]
   Genes: WP_028116834.1 or WP_028117342.1 or WP_028117343.1

163. D-xylose transport via diffusion (extracellular to periplasm)
   D-Xylose [extracellular space] <=> D-Xylose [periplasm]
   Genes: WP_028116834.1 or WP_028117342.1 or WP_028117343.1

164. Zinc (Zn+2) transport via diffusion (extracellular to periplasm)
   Zinc [extracellular space] <=> Zinc [periplasm]
   Genes: WP_028115723.1 or WP_028116834.1 or WP_028117342.1 or WP_028117343.1 or WP_028118008.1

Subsystem: Transport, Outer Membrane Porin